One subsystem of AGORA2 Bacteroides nordii ERR2221135, a genome-scale metabolic model of Bacteroides nordii ERR2221135, version 2.01: 12 reactions and 12 genes.

- N6-(1,2-Dicarboxyethyl)-AMP <=> AMP + Fumarate in the cytosol. adenylsuccinate lyase (EC 4.3.2.2), encoded by ERR2221135.contigs.RAST.CDS.2344.
- (S)-2-[5-Amino-1-(5-phospho-D-ribosyl)imidazole-4-carboxamido]succinate <=> 5-Amino-1-(5-Phospho-D-ribosyl)imidazole-4-carboxamide + Fumarate in the cytosol. adenylosuccinate lyase (EC 4.3.2.2), encoded by ERR2221135.contigs.RAST.CDS.2344.
- 10-Formyltetrahydrofolate + 5-Amino-1-(5-Phospho-D-ribosyl)imidazole-4-carboxamide <=> 5-Formamido-1-(5-phospho-D-ribosyl)imidazole-4-carboxamide + 5,6,7,8-Tetrahydrofolate in the cytosol. Phosphoribosylaminoimidazolecarboxamide Formyltransferase (EC 2.1.2.3), encoded by (ERR2221135.contigs.RAST.CDS.1809 or ERR2221135.contigs.RAST.CDS.192) and (ERR2221135.contigs.RAST.CDS.192 or ERR2221135.contigs.RAST.CDS.1809).
- H2O + IMP <=> 5-Formamido-1-(5-phospho-D-ribosyl)imidazole-4-carboxamide in the cytosol. IMP Cyclohydrolase (EC 2.1.2.3, 3.5.4.10), encoded by (ERR2221135.contigs.RAST.CDS.1809 or ERR2221135.contigs.RAST.CDS.192) and (ERR2221135.contigs.RAST.CDS.1809 or ERR2221135.contigs.RAST.CDS.192).
- L-glutamine + H2O + 5-Phospho-alpha-D-ribose 1-diphosphate => L-glutamate + Diphosphate + 5-Phospho-beta-D-ribosylamine in the cytosol. Glutamine Phosphoribosyldiphosphate Amidotransferase (EC 2.4.2.14), encoded by ERR2221135.contigs.RAST.CDS.348 or ERR2221135.contigs.RAST.CDS.3116.
- ATP + Glycine + 5-Phospho-beta-D-ribosylamine => ADP + N1-(5-Phospho-D-ribosyl)glycinamide + H+ + phosphate in the cytosol. phosphoribosylglycinamide synthetase (EC 6.3.4.13), encoded by ERR2221135.contigs.RAST.CDS.501.
- 10-Formyltetrahydrofolate + N1-(5-Phospho-D-ribosyl)glycinamide => N2-Formyl-N1-(5-phospho-D-ribosyl)glycinamide + H+ + 5,6,7,8-Tetrahydrofolate in the cytosol. phosphoribosylglycinamide formyltransferase, irreversible (EC 2.1.2.2), encoded by ERR2221135.contigs.RAST.CDS.447.
- ATP + N2-Formyl-N1-(5-phospho-D-ribosyl)glycinamide + L-glutamine + H2O => ADP + 2-(Formamido)-N1-(5-phospho-D-ribosyl)acetamidine + L-glutamate + H+ + phosphate in the cytosol. Phosphoribosylformylglycinamidine Synthase (EC 6.3.5.3), encoded by unknown gene and ERR2221135.contigs.RAST.CDS.733 and ERR2221135.contigs.RAST.CDS.733.
- ATP + 2-(Formamido)-N1-(5-phospho-D-ribosyl)acetamidine => ADP + 5-amino-1-(5-phospho-D-ribosyl)imidazole + 2 H+ + phosphate in the cytosol. phosphoribosylaminoimidazole synthase (EC 6.3.3.1), encoded by ERR2221135.contigs.RAST.CDS.1894.
- 5-amino-1-(5-phospho-D-ribosyl)imidazole + ATP + Bicarbonate => 5-amino-1-(5-phospho-D-ribosyl)imidazole-4-carboxylate + ADP + H+ + phosphate in the cytosol. Phosphoribosylaminoimidazole carboxylase (EC 4.1.1.21), encoded by ERR2221135.contigs.RAST.CDS.2937 and unknown gene.
- 5-amino-1-(5-phospho-D-ribosyl)imidazole-4-carboxylate + L-aspartate + ATP => (S)-2-[5-Amino-1-(5-phospho-D-ribosyl)imidazole-4-carboxamido]succinate + ADP + H+ + phosphate in the cytosol. phosphoribosylaminoimidazolesuccinocarboxamide synthase (EC 6.3.2.6), encoded by ERR2221135.contigs.RAST.CDS.1900.
- ATP + Formate + N1-(5-Phospho-D-ribosyl)glycinamide => ADP + N2-Formyl-N1-(5-phospho-D-ribosyl)glycinamide + H+ + phosphate in the cytosol. GAR transformylase-T (EC 2.1.2.-), encoded by ERR2221135.contigs.RAST.CDS.4535.

Subsystem: Purine synthesis